# Protein export - Tepiditoga spiralis
KEGG pathway ocy03060
Organism: Tepiditoga spiralis (Prokaryotes > Bacteria > Thermotogota > Tepiditoga)
Projected from a reference pathway through KEGG orthologs, so not all of it need apply to this organism.
Class: Genetic Information Processing > Folding, sorting and degradation

## Genes
* secY (OSSY52_10570): protein translocase subunit SecY [K03076]
* secE (OSSY52_22680): protein translocase subunit SecE [K03073]
* OSSY52_22530: hypothetical protein [K03075]
* secD (OSSY52_01550): protein translocase subunit SecD [K03072]
* secF (OSSY52_01540): protein-export membrane protein SecF [K03074]
* OSSY52_01560: hypothetical protein [K03210]
* yidC (OSSY52_01760): membrane protein insertase YidC [K03217]
* secA (OSSY52_02650): protein translocase subunit SecA [K03070; EC 7.4.2.8]
* ffh (OSSY52_08150): signal recognition particle protein [K03106; EC 3.6.5.4]
* ftsY (OSSY52_19700): signal recognition particle receptor FtsY [K03110]
* OSSY52_08220: signal peptidase I [K03100; EC 3.4.21.89]
* lspA (OSSY52_10130): lipoprotein signal peptidase [K03101; EC 3.4.23.36]
* OSSY52_19420: hypothetical protein [K13280; EC 3.4.21.89]
